Organism: Miscanthus sinensis
Source: MapMan bin assignment (PLAZA 5.0)

Genes assigned to this bin (4):
Misin07G399400, Misin08G195100, Misin10G062900, MisinT442100

MapMan bin: Amino acid metabolism > biosynthesis > aspartate family > aspartate-derived amino acids > isoleucine > acetolactate synthase complex > regulatory subunit
Identifier: 4.1.2.2.8.3.2
Parent bin: Amino acid metabolism > biosynthesis > aspartate family > aspartate-derived amino acids > isoleucine > acetolactate synthase complex
